EMBL GEMs Enterovibrio pacificus CAIM 1920: Alanine and Aspartate Metabolism
Organism: Enterovibrio pacificus CAIM 1920
8 reactions and 10 genes.
The model file names no subsystems; reactions are grouped by the subsystem or pathway that their identifiers have in BiGG, VMH, KEGG or MetaCyc, so a group may be only a fragment of its pathway.

reaction | equation | compartment | EC | gene rule | PMID
Alanine racemase | L-Alanine ⇌ D-Alanine | cytosol | 5.1.1.1 | WP_068904775.1 | -
D-Amino acid dehydrogenase | D-Alanine + FAD + H2O → FADH2 + Ammonium + Pyruvate | cytosol | 1.4.99.1 | WP_068899899.1 | -
L-alanine transaminase | 2-Oxoglutarate + L-Alanine ⇌ L-Glutamate + Pyruvate | cytosol | 2.6.1.2 | WP_068898603.1 or WP_068899965.1 | -
Aspartate transaminase | 2-Oxoglutarate + L-Aspartate ⇌ L-Glutamate + Oxaloacetate | cytosol | 2.6.1.1 | WP_068899833.1 or WP_068899965.1 | -
Aspartate semialdehyde dehydrogenase  irreversible | 4-Phospho-L-aspartate + H+ + NADPH → L-Aspartate 4-semialdehyde + NADP+ + Phosphate | cytosol | 1.2.1.11 | WP_068901725.1 | -
L-asparaginase | L-Asparagine + H2O → L-Aspartate + Ammonium | cytosol | 3.5.1.38 | WP_068905294.1 | -
Asparagine synthase (glutamine-hydrolysing) | L-Aspartate + ATP + L-Glutamine + H2O → AMP + L-Asparagine + L-Glutamate + H+ + Diphosphate | cytosol | 6.3.5.4 | WP_068898647.1 | -
L-aspartase | L-Aspartate → Fumarate + Ammonium | cytosol | 4.3.1.1 | WP_068904976.1 or WP_068905651.1 | -

Genes: WP_068904775.1, WP_068898603.1, WP_068899965.1, WP_068901725.1, WP_068905294.1, WP_068898647.1, WP_068904976.1, WP_068905651.1, WP_068899833.1, WP_068899899.1